Tetrahydrofolate biosynthesis in Talaromyces islandicus

Class: Cofactor biosynthesis. Proteins placed by automatic annotation (unreviewed entries).

Sub-pathway: 4-aminobenzoate from chorismate
Step 1 of 2: aminodeoxychorismate synthase (EC 2.6.1.85). Genes: PISL3812_03236 (A0A0U1LS58)
  chorismate + L-glutamine = 4-amino-4-deoxychorismate + L-glutamate [RHEA:11672]

Sub-pathway: 7,8-dihydrofolate from 2-amino-4-hydroxy-6-hydroxymethyl-7,8-dihydropteridine diphosphate and 4-aminobenzoate
Step 1 of 2: dihydropteroate synthase (EC 2.5.1.15); 2-amino-4-hydroxy-6-hydroxymethyldihydropteridine diphosphokinase (EC 2.7.6.3); dihydroneopterin aldolase (EC 4.1.2.25). Genes: PISL3812_08464 (A0A0U1M926)
  (7,8-dihydropterin-6-yl)methyl diphosphate + 4-aminobenzoate = 7,8-dihydropteroate + diphosphate [RHEA:19949]
  6-hydroxymethyl-7,8-dihydropterin + ATP = (7,8-dihydropterin-6-yl)methyl diphosphate + AMP + H(+) [RHEA:11412]
  7,8-dihydroneopterin = 6-hydroxymethyl-7,8-dihydropterin + glycolaldehyde [RHEA:10540]

Not placed at a step:
Other members. Genes: PISL3812_07601 (A0A0U1M4U2)
